AGORA2 Lachnospiraceae nov ERR1022480: Purine catabolism
Organism: Lachnospiraceae nov ERR1022480
3 reactions and 5 genes.
Reactions are grouped by the subsystem they have in other AGORA2 strains.

1. 5aizc decarboxylase, EC 4.1.1.21
   5-amino-1-(5-phospho-D-ribosyl)imidazole-4-carboxylate + proton → 5-amino-1-(5-phospho-D-ribosyl)imidazole + Carbon dioxide  (cytoplasm)
   Genes: (unknown gene and ERR1022480.contigs.RAST.CDS.2119) or ERR1022480.contigs.RAST.CDS.2119

2. xanthine phosphoribosyltransferase, EC 2.4.2.22, 2.4.2.8
   5-Phospho-alpha-D-ribose 1-diphosphate + Xanthine → Diphosphate + Xanthosine 5-phosphate  (cytoplasm)
   Genes: ERR1022480.contigs.RAST.CDS.444 or ERR1022480.contigs.RAST.CDS.2365

3. Xanthine:NAD+ Oxidoreductase, EC 1.17.1.4
   Water + Nicotinamide adenine dinucleotide + Xanthine → proton + Nicotinamide adenine dinucleotide - reduced + Urate  (cytoplasm)
   Genes: (ERR1022480.contigs.RAST.CDS.2546 or ERR1022480.contigs.RAST.CDS.2368) and unknown gene and ERR1022480.contigs.RAST.CDS.2546